Organism: Quercus lobata
Source: MapMan bin assignment (PLAZA 5.0)

Genes assigned to this bin (6):
- LOC115979034 (multiple organellar RNA editing factor 9, chloroplastic-like)
- MORF1 (multiple organellar RNA editing factor)
- MORF3 (plastid developmental protein DAG)
- QL05p077846
- QL06p020036
- RIP1 (cobalt ion binding protein)

MapMan bin: RNA processing > organelle machinery > RNA modification > C-to-U RNA editing > RNA editing factor (MORF)
Identifier: 16.11.3.3.1
Parent bin: RNA processing > organelle machinery > RNA modification > C-to-U RNA editing
